Aromatic Compounds Degradation, B Ketoadipate pathway in Algoriphagus mannitolivorans DSM 15301
Subsystem of EMBL GEMs Algoriphagus mannitolivorans DSM 15301, a genome-scale metabolic model of Algoriphagus mannitolivorans DSM 15301. It holds 3 reactions and 1 gene.
The model file names no subsystems; reactions are grouped by the subsystem or pathway that their identifiers have in BiGG, VMH, KEGG or MetaCyc, so a group may be only a fragment of its pathway.

- H2O + 5-Oxo-4,5-dihydrofuran-2-acetate -> H+ + 3-Oxoadipate in the cytosol. 3-oxoadipate enol-lactone hydrolase (EC 3.1.1.24), encoded by WP_026953313.1.
- O2 + 3,4-Dihydroxybenzoate -> 2 H+ + Cis,cis-Butadiene-1,2,4-tricarboxylate in the cytosol. Protocatechuate 3 4 dioxygenase (EC 1.13.11.3), no gene assigned.
- H+ + Cis,cis-Butadiene-1,2,4-tricarboxylate -> 4-Carboxymuconolactone in the cytosol. MUCCY kt (EC 5.5.1.2), no gene assigned.